EMBL GEMs Acidithiobacillus ferrivorans SS3: Membrane Lipid Metabolism
Organism: Acidithiobacillus ferrivorans SS3
39 reactions and 13 genes.
The model file names no subsystems; reactions are grouped by the subsystem or pathway that their identifiers have in BiGG, VMH, KEGG or MetaCyc, so a group may be only a fragment of its pathway.

reaction | equation | compartment | EC | gene rule | PMID
ACACT2r: Acetyl-CoA C-acyltransferase (butanoyl-CoA) (r) | Acetyl-CoA + Butanoyl-CoA <=> 3-Oxohexanoyl-CoA + CoA | cytosol | 2.3.1.9 | - | -
HACD2: 3-hydroxyacyl-CoA dehydrogenase (3-oxohexanoyl-CoA) | 3-Oxohexanoyl-CoA + H+ + NADH <=> (S)-3-Hydroxyhexanoyl-CoA + NAD+ | cytosol | 1.1.1.35 | WP_014028981.1 | -
ECOAH2: 3-hydroxyacyl-CoA dehydratase (3-hydroxyhexanoyl-CoA) | (S)-3-Hydroxyhexanoyl-CoA <=> H2O + Trans-Hex-2-enoyl-CoA | cytosol | 4.2.1.74 | WP_014028981.1 | -
HACD2i: 3-hydroxyacyl-CoA dehydrogenase (3-oxohexanoyl-CoA) | (S)-3-Hydroxyhexanoyl-CoA + NAD+ => 3-Oxohexanoyl-CoA + H+ + NADH | cytosol | 1.1.1.35 | WP_014028981.1 or WP_041648234.1 | -
ACCOAC: Acetyl-CoA carboxylase | Acetyl-CoA + ATP + Bicarbonate => ADP + H+ + Malonyl-CoA + Phosphate | cytosol | 6.4.1.2 | WP_014028726.1 and WP_014029561.1 and WP_014030147.1 and WP_014030148.1 | -
MCOATA: Malonyl-CoA-ACP transacylase | Acyl carrier protein + Malonyl-CoA <=> CoA + Malonyl-[acyl-carrier protein] | cytosol | 2.3.1.86 | WP_014028849.1 or (WP_014028849.1 and WP_014028851.1) | -
C120SN: Fatty acid biosynthesis (n-C12:0) | Acetoacetyl-ACP + 14 H+ + 4 Malonyl-[acyl-carrier protein] + 10 NADPH => 4 Acyl carrier protein + 4 CO2 + Dodecanoyl-ACP (n-C12:0ACP) + 5 H2O + 10 NADP+ | cytosol | - | WP_014028094.1 and WP_014028719.1 and WP_014028850.1 and WP_014028852.1 | -
ACOATA: Acetyl-CoA ACP transacylase | Acyl carrier protein + Acetyl-CoA <=> Acetyl-ACP + CoA | cytosol | 2.3.1.86 | WP_014028848.1 or WP_014028852.1 or (WP_014028848.1 and WP_014028851.1) | -
KAS14: Beta-ketoacyl-ACP synthase | Acetyl-ACP + H+ + Malonyl-[acyl-carrier protein] => Acyl carrier protein + Acetoacetyl-ACP + CO2 | cytosol | 2.3.1.86 | WP_014028852.1 | -
C140SN: Fatty acid biosynthesis (n-C14:0) | Acetoacetyl-ACP + 17 H+ + 5 Malonyl-[acyl-carrier protein] + 12 NADPH => 5 Acyl carrier protein + 5 CO2 + 6 H2O + Myristoyl-ACP (n-C14:0ACP) + 12 NADP+ | cytosol | - | WP_014028094.1 and WP_014028719.1 and WP_014028850.1 and WP_014028852.1 | -
C160SN: Fatty acid biosynthesis (n-C16:0) | Acetoacetyl-ACP + 20 H+ + 6 Malonyl-[acyl-carrier protein] + 14 NADPH => 6 Acyl carrier protein + 6 CO2 + 7 H2O + 14 NADP+ + Palmitoyl-ACP (n-C16:0ACP) | cytosol | - | WP_014028094.1 and WP_014028719.1 and WP_014028850.1 and WP_014028852.1 | -
KAS16: 3-hydroxy-myristoyl-ACP synthesis | Dodecanoyl-ACP (n-C12:0ACP) + 2 H+ + Malonyl-[acyl-carrier protein] + NADPH => (R)-3-Hydroxytetradecanoyl-[acyl-carrier protein] + Acyl carrier protein + CO2 + NADP+ | cytosol | - | WP_014028850.1 and WP_014028852.1 | -
KAS15: Beta-ketoacyl-ACP synthase (2) | Acetyl-CoA + H+ + Malonyl-[acyl-carrier protein] => Acetoacetyl-ACP + CO2 + CoA | cytosol | 2.3.1.180 | WP_014028848.1 or WP_014028852.1 | -
MACPD: Malonyl-ACP decarboxylase | H+ + Malonyl-[acyl-carrier protein] => Acetyl-ACP + CO2 | cytosol | 4.1.1.87 | WP_014028852.1 | -
ACOAD1f: Acyl-CoA dehydrogenase (butanoyl-CoA) | Butanoyl-CoA + FAD <=> Crotonoyl-CoA + FADH2 | cytosol | 1.3.99.3 | - | -
ECOAH1: 3-hydroxyacyl-CoA dehydratase (3-hydroxybutanoyl-CoA) | (S)-3-Hydroxybutanoyl-CoA <=> Crotonoyl-CoA + H2O | cytosol | 4.2.1.55 | WP_014028981.1 | -
ACOAD3f: Acyl-CoA dehydrogenase (octanoyl-CoA) | FAD + Octanoyl-CoA (n-C8:0CoA) <=> FADH2 + Trans-Oct-2-enoyl-CoA | cytosol | 1.3.99.3 | - | -
ECOAH3: 3-hydroxyacyl-CoA dehydratase (3-hydroxyoctanoyl-CoA) | (S)-3-Hydroxyoctanoyl-CoA <=> H2O + Trans-Oct-2-enoyl-CoA | cytosol | 4.2.1.74 | WP_014028981.1 | -
CTECOAI6: 3-cis-2-trans-enoyl-CoA isomerase | Tetradecenoyl-CoA (n-C14:1CoA) <=> Trans-Tetradec-2-enoyl-CoA | cytosol | 5.3.3.8 | WP_014028981.1 or WP_041648234.1 | -
ECOAH6: 3-hydroxyacyl-CoA dehydratase (3-hydroxytetradecanoyl-CoA) | (S)-3-Hydroxytetradecanoyl-CoA <=> H2O + Trans-Tetradec-2-enoyl-CoA | cytosol | 4.2.1.74 | WP_014028981.1 | -
CTECOAI7: 3-cis-2-trans-enoyl-CoA isomerase | Hexadecenoyl-CoA (n-C16:1CoA) <=> Trans-Hexadec-2-enoyl-CoA | cytosol | 5.3.3.8 | WP_014028981.1 or WP_041648234.1 | -
ECOAH7: 3-hydroxyacyl-CoA dehydratase (3-hydroxyhexadecanoyl-CoA) | (S)-3-Hydroxyhexadecanoyl-CoA <=> H2O + Trans-Hexadec-2-enoyl-CoA | cytosol | 4.2.1.74 | WP_014028981.1 | -
CTECOAI8: 3-cis-2-trans-enoyl-CoA isomerase | Octadecenoyl-CoA (n-C18:1CoA) <=> Trans-Octadec-2-enoyl-CoA | cytosol | 5.3.3.8 | WP_014028981.1 or WP_041648234.1 | -
ECOAH8: 3-hydroxyacyl-CoA dehydratase (3-hydroxyoctadecanoyl-CoA) | (S)-3-Hydroxyoctadecanoyl-CoA <=> H2O + Trans-Octadec-2-enoyl-CoA | cytosol | 4.2.1.134 | WP_014028981.1 | -
ECOAH4: 3-hydroxyacyl-CoA dehydratase (3-hydroxydecanoyl-CoA) | (S)-3-Hydroxydecanoyl-CoA <=> Trans-Dec-2-enoyl-CoA + H2O | cytosol | 4.2.1.74 | WP_014028981.1 | -
HACD1: 3-hydroxyacyl-CoA dehydrogenase (acetoacetyl-CoA) | Acetoacetyl-CoA + H+ + NADH <=> (S)-3-Hydroxybutanoyl-CoA + NAD+ | cytosol | 1.1.1.35 | WP_014028981.1 | -
HACD1i: 3-hydroxyacyl-CoA dehydrogenase (acetoacetyl-CoA) | (S)-3-Hydroxybutanoyl-CoA + NAD+ => Acetoacetyl-CoA + H+ + NADH | cytosol | 1.1.1.35 | WP_014028981.1 or WP_041648234.1 | -
HACD3: 3-hydroxyacyl-CoA dehydrogenase (3-oxooctanoyl-CoA) | 3-Oxooctanoyl-CoA + H+ + NADH <=> (S)-3-Hydroxyoctanoyl-CoA + NAD+ | cytosol | 1.1.1.35 | WP_014028981.1 | -
HACD3i: 3-hydroxyacyl-CoA dehydrogenase (3-oxooctanoyl-CoA) | (S)-3-Hydroxyoctanoyl-CoA + NAD+ => 3-Oxooctanoyl-CoA + H+ + NADH | cytosol | 1.1.1.35 | WP_014028981.1 or WP_041648234.1 | -
HACD4: 3-hydroxyacyl-CoA dehydrogenase (3-oxodecanoyl-CoA) | 3-Oxodecanoyl-CoA + H+ + NADH <=> (S)-3-Hydroxydecanoyl-CoA + NAD+ | cytosol | 1.1.1.35 | WP_014028981.1 | -
HACD4i: 3-hydroxyacyl-CoA dehydrogenase (3-oxodecanoyl-CoA) | (S)-3-Hydroxydecanoyl-CoA + NAD+ => 3-Oxodecanoyl-CoA + H+ + NADH | cytosol | 1.1.1.35 | WP_014028981.1 or WP_041648234.1 | -
HACD5: 3-hydroxyacyl-CoA dehydrogenase (3-oxododecanoyl-CoA) | 3-Oxododecanoyl-CoA + H+ + NADH <=> (S)-3-Hydroxydodecanoyl-CoA + NAD+ | cytosol | 1.1.1.35 | WP_014028981.1 | -
HACD5i: 3-hydroxyacyl-CoA dehydrogenase (3-oxododecanoyl-CoA) | (S)-3-Hydroxydodecanoyl-CoA + NAD+ => 3-Oxododecanoyl-CoA + H+ + NADH | cytosol | 1.1.1.35 | WP_014028981.1 or WP_041648234.1 | -
HACD6: 3-hydroxyacyl-CoA dehydrogenase (3-oxotetradecanoyl-CoA) | 3-Oxotetradecanoyl-CoA + H+ + NADH <=> (S)-3-Hydroxytetradecanoyl-CoA + NAD+ | cytosol | 1.1.1.35 | WP_014028981.1 | -
HACD6i: 3-hydroxyacyl-CoA dehydrogenase (3-oxotetradecanoyl-CoA) | (S)-3-Hydroxytetradecanoyl-CoA + NAD+ => 3-Oxotetradecanoyl-CoA + H+ + NADH | cytosol | 1.1.1.35 | WP_014028981.1 or WP_041648234.1 | -
HACD7: 3-hydroxyacyl-CoA dehydrogenase (3-oxohexadecanoyl-CoA) | 3-Oxohexadecanoyl-CoA + H+ + NADH <=> (S)-3-Hydroxyhexadecanoyl-CoA + NAD+ | cytosol | 1.1.1.35 | WP_014028981.1 | -
HACD7i: 3-hydroxyacyl-CoA dehydrogenase (3-oxohexadecanoyl-CoA) | (S)-3-Hydroxyhexadecanoyl-CoA + NAD+ => 3-Oxohexadecanoyl-CoA + H+ + NADH | cytosol | 1.1.1.35 | WP_014028981.1 or WP_041648234.1 | -
HACD8: 3-hydroxyacyl-CoA dehydrogenase (3-oxooctadecanoyl-CoA), peroxisomal | 3-Oxooctadecanoyl-CoA + H+ + NADH <=> (S)-3-Hydroxyoctadecanoyl-CoA + NAD+ | cytosol | 1.1.1.35 | WP_014028981.1 | -
HACD8i: 3-hydroxyacyl-CoA dehydrogenase (3-oxooctadecanoyl-CoA) | (S)-3-Hydroxyoctadecanoyl-CoA + NAD+ => 3-Oxooctadecanoyl-CoA + H+ + NADH | cytosol | 1.1.1.35 | WP_014028981.1 or WP_041648234.1 | -

Genes: WP_014028726.1, WP_014029561.1, WP_014030147.1, WP_014030148.1, WP_014028848.1, WP_014028852.1, WP_014028851.1, WP_014028094.1, WP_014028719.1, WP_014028850.1, WP_014028981.1, WP_041648234.1, WP_014028849.1